Type III secretion system in Hymenobacter swuensis DY53

Genome GCF_000576555.1 (Bacteroidota); 2 of 37 orthologous groups present.

- SctG, Type III secretion system pilotin YscW/InvH/MxiM, SctG/YbaY family (COG3126): HSW_RS15900 (WP_081768447.1, 150 aa)
- YopM, Type III secretion system effector YopM, contains leucine-rich repeats (COG4886): HSW_RS13295 (WP_044002329.1, 442 aa)
Not found in this genome: FlgN (COG3418), MltE (COG0741), LcrH (COG6021), LcrQ (COG6030), SctA (COG6009), SctB (COG6010), SctD (COG6011), SctE (COG5613), SctF (COG6012), SctI (COG6013), SctJ (COG4669), SctK (COG6014), SctL (COG1317), SctN (COG1157), SctO (COG6015), SctP (COG6016), SctQ (COG1886), SctR (COG4790), SctS (COG4794), SctT (COG4791), SctU (COG4792), SctV (COG4789), SctW (COG6017), SycN (COG6023), TyeA (COG6024), YlqH (COG2257), YopE (COG6025), YopH (COG5599), YopP (COG6026), YopR (COG6028), YopT (COG6029), YscB (COG6020), YscE (COG6019), YscG (COG6018), YscX (COG6022)
